AGORA2 Cutibacterium acnes PA 21 1 L1: Phenylalanine metabolism
Organism: Cutibacterium acnes PA 21 1 L1
12 reactions and 11 genes.

- D-Erythrose 4-phosphate + H2O + Phosphoenolpyruvate -> 2-Dehydro-3-deoxy-D-arabino-heptonate 7-phosphate + phosphate in the cytosol. 3-deoxy-D-arabino-heptulosonate 7-phosphate synthetase (EC 4.1.2.15), encoded by unknown gene and Cutibacterium_acnes_PA_21_1_L1__.RAST.CDS.785 and unknown gene. MetaNetX MNXR1486.
- 2-Dehydro-3-deoxy-D-arabino-heptonate 7-phosphate -> 3-Dehydroquinate + phosphate in the cytosol. 3-dehydroquinate synthase (EC 4.2.3.4), encoded by Cutibacterium_acnes_PA_21_1_L1__.RAST.CDS.1268. MetaNetX MNXR1594.
- 3-Dehydroquinate -> 3-Dehydroshikimate + H2O in the cytosol. 3-dehydroquinate dehydratase, irreversible (EC 4.2.1.10), encoded by Cutibacterium_acnes_PA_21_1_L1__.RAST.CDS.1805. MetaNetX MNXR55233.
- 3-Dehydroshikimate + H+ + NADPH <-> NADP+ + Shikimate in the cytosol. shikimate dehydrogenase (EC 1.1.1.25), encoded by Cutibacterium_acnes_PA_21_1_L1__.RAST.CDS.1265. MetaNetX MNXR55917.
- ATP + Shikimate -> ADP + H+ + Shikimate 5-phosphate in the cytosol. shikimate kinase (EC 2.7.1.71), encoded by Cutibacterium_acnes_PA_21_1_L1__.RAST.CDS.1267. MetaNetX MNXR4842.
- Phosphoenolpyruvate + Shikimate 5-phosphate <-> 5-O-(1-Carboxyvinyl)-3-phosphoshikimate + phosphate in the cytosol. 3-phosphoshikimate 1-carboxyvinyltransferase (EC 2.5.1.19), encoded by Cutibacterium_acnes_PA_21_1_L1__.RAST.CDS.1354. MetaNetX MNXR4464.
- 5-O-(1-Carboxyvinyl)-3-phosphoshikimate -> chorismate + phosphate in the cytosol. chorismate synthase (EC 4.2.3.5), encoded by Cutibacterium_acnes_PA_21_1_L1__.RAST.CDS.1266. MetaNetX MNXR1160.
- chorismate -> Prephenate in the cytosol. chorismate mutase (EC 5.4.99.5), no gene assigned. MetaNetX MNXR1159.
- L-Arogenate + Oxaloacetate <-> L-aspartate + Prephenate in the cytosol. L-arogenate:2-oxoglutarate aminotransferase (EC 2.6.1.57), encoded by Cutibacterium_acnes_PA_21_1_L1__.RAST.CDS.36. MetaNetX MNXR8691.
- H+ + Prephenate -> CO2 + H2O + keto-phenylpyruvate in the cytosol. prephenate dehydratase (EC 4.2.1.51), encoded by Cutibacterium_acnes_PA_21_1_L1__.RAST.CDS.2353. MetaNetX MNXR4404.
- 2-Oxoglutarate + L-phenylalanine <-> L-glutamate + keto-phenylpyruvate in the cytosol. Phenylalanine Transaminase (EC 2.6.1.1, 2.6.1.42, 2.6.1.5, 2.6.1.57, 2.6.1.58, 2.6.1.9), encoded by Cutibacterium_acnes_PA_21_1_L1__.RAST.CDS.1237 and Cutibacterium_acnes_PA_21_1_L1__.RAST.CDS.36. Rhea 25155; KEGG R00694; MetaNetX MNXR102631.
- O2 + keto-phenylpyruvate -> 2-Hydroxyphenylacetate + CO2 in the cytosol. Phenylpyruvate:Oxygen Oxidoreductase (Hydroxylating, Decarboxylating) (EC 1.13.11.27), encoded by Cutibacterium_acnes_PA_21_1_L1__.RAST.CDS.399. Rhea 31110; KEGG R01372; MetaNetX MNXR103126.

Genes: Cutibacterium_acnes_PA_21_1_L1__.RAST.CDS.1266, Cutibacterium_acnes_PA_21_1_L1__.RAST.CDS.785, Cutibacterium_acnes_PA_21_1_L1__.RAST.CDS.1268, Cutibacterium_acnes_PA_21_1_L1__.RAST.CDS.1805, Cutibacterium_acnes_PA_21_1_L1__.RAST.CDS.36, Cutibacterium_acnes_PA_21_1_L1__.RAST.CDS.1237, Cutibacterium_acnes_PA_21_1_L1__.RAST.CDS.2353, Cutibacterium_acnes_PA_21_1_L1__.RAST.CDS.399, Cutibacterium_acnes_PA_21_1_L1__.RAST.CDS.1354, Cutibacterium_acnes_PA_21_1_L1__.RAST.CDS.1265, Cutibacterium_acnes_PA_21_1_L1__.RAST.CDS.1267